Organism: Citreimonas salinaria. Proteins placed by automatic annotation (unreviewed entries).

Sub-pathway: IMP from 5-formamido-1-(5-phospho-D-ribosyl)imidazole-4-carboxamide
Step 1 of 1: IMP cyclohydrolase (EC 3.5.4.10); phosphoribosylaminoimidazolecarboxamide formyltransferase (EC 2.1.2.3). Genes: purH (SAMN05444340_104251, A0A1H3HYW3)
  IMP + H2O = 5-formamido-1-(5-phospho-D-ribosyl)imidazole-4-carboxamide [RHEA:18445]
  (6R)-10-formyltetrahydrofolate + 5-amino-1-(5-phospho-beta-D-ribosyl)imidazole-4-carboxamide = 5-formamido-1-(5-phospho-D-ribosyl)imidazole-4-carboxamide + (6S)-5,6,7,8-tetrahydrofolate [RHEA:22192]

Sub-pathway: N(1)-(5-phospho-D-ribosyl)glycinamide from 5-phospho-alpha-D-ribose 1-diphosphate
Step 1 of 2: amidophosphoribosyltransferase (EC 2.4.2.14). Genes: purF (SAMN05444340_102236, A0A1H3GAC5)
  5-phospho-beta-D-ribosylamine + L-glutamate + diphosphate = 5-phospho-alpha-D-ribose 1-diphosphate + L-glutamine + H2O [RHEA:14905]
Step 2 of 2: phosphoribosylamine--glycine ligase (EC 6.3.4.13). Genes: purD (SAMN05444340_10227, A0A1H3FYT8)
  5-phospho-beta-D-ribosylamine + glycine + ATP = N(1)-(5-phospho-beta-D-ribosyl)glycinamide + ADP + phosphate + H(+) [RHEA:17453]

Sub-pathway: N(2)-formyl-N(1)-(5-phospho-D-ribosyl)glycinamide from N(1)-(5-phospho-D-ribosyl)glycinamide (10-formyl THF route)
Step 1 of 1: phosphoribosylglycinamide formyltransferase 1 (EC 2.1.2.2). Genes: purN (SAMN05444340_11050, A0A1H3KS55)
  N(1)-(5-phospho-beta-D-ribosyl)glycinamide + (6R)-10-formyltetrahydrofolate = N(2)-formyl-N(1)-(5-phospho-beta-D-ribosyl)glycinamide + (6S)-5,6,7,8-tetrahydrofolate + H(+) [RHEA:15053]

Sub-pathway: 5-amino-1-(5-phospho-D-ribosyl)imidazole from N(2)-formyl-N(1)-(5-phospho-D-ribosyl)glycinamide
Step 1 of 2: phosphoribosylformylglycinamidine synthase (EC 6.3.5.3). Genes: purL (SAMN05444340_102259, A0A1H3GBE8), purS (SAMN05444340_102347, A0A1H3GJZ1)
  N(2)-formyl-N(1)-(5-phospho-beta-D-ribosyl)glycinamide + L-glutamine + ATP + H2O = 2-formamido-N(1)-(5-O-phospho-beta-D-ribosyl)acetamidine + L-glutamate + ADP + phosphate + H(+) [RHEA:17129]
Step 1 of 2: phosphoribosylformylglycinamidine synthase (EC 6.3.5.3); glutaminase (EC 3.5.1.2). Genes: purQ (SAMN05444340_102348, A0A1H3GH11)
  N(2)-formyl-N(1)-(5-phospho-beta-D-ribosyl)glycinamide + L-glutamine + ATP + H2O = 2-formamido-N(1)-(5-O-phospho-beta-D-ribosyl)acetamidine + L-glutamate + ADP + phosphate + H(+) [RHEA:17129]
  L-glutamine + H2O = L-glutamate + NH4(+) [RHEA:15889]
Step 2 of 2: phosphoribosylformylglycinamidine cyclo-ligase (EC 6.3.3.1). Genes: purM (SAMN05444340_11051, A0A1H3KR28)
  2-formamido-N(1)-(5-O-phospho-beta-D-ribosyl)acetamidine + ATP = 5-amino-1-(5-phospho-beta-D-ribosyl)imidazole + ADP + phosphate + H(+) [RHEA:23032]

Sub-pathway: 5-amino-1-(5-phospho-D-ribosyl)imidazole-4-carboxylate from 5-amino-1-(5-phospho-D-ribosyl)imidazole (N5-CAIR route)
Step 1 of 2: 5-(carboxyamino)imidazole ribonucleotide synthase (EC 6.3.4.18). Genes: purK (SAMN05444340_11459, A0A1H3LTF4)
  5-amino-1-(5-phospho-beta-D-ribosyl)imidazole + hydrogencarbonate + ATP = 5-carboxyamino-1-(5-phospho-D-ribosyl)imidazole + ADP + phosphate + 2 H(+) [RHEA:19317]
Step 2 of 2: 5-(carboxyamino)imidazole ribonucleotide mutase (EC 5.4.99.18). Genes: purE (SAMN05444340_11458, A0A1H3LTL5)
  5-carboxyamino-1-(5-phospho-D-ribosyl)imidazole + H(+) = 5-amino-1-(5-phospho-D-ribosyl)imidazole-4-carboxylate [RHEA:13193]

Sub-pathway: 5-amino-1-(5-phospho-D-ribosyl)imidazole-4-carboxamide from 5-amino-1-(5-phospho-D-ribosyl)imidazole-4-carboxylate
Step 1 of 2: phosphoribosylaminoimidazolesuccinocarboxamide synthase (EC 6.3.2.6). Genes: purC (SAMN05444340_102346, A0A1H3GGZ9)
  5-amino-1-(5-phospho-D-ribosyl)imidazole-4-carboxylate + L-aspartate + ATP = (2S)-2-[5-amino-1-(5-phospho-beta-D-ribosyl)imidazole-4-carboxamido]succinate + ADP + phosphate + 2 H(+) [RHEA:22628]
Step 2 of 2: adenylosuccinate lyase (EC 4.3.2.2). Genes: SAMN05444340_102114 (A0A1H3G4R4)
  (2S)-2-[5-amino-1-(5-phospho-beta-D-ribosyl)imidazole-4-carboxamido]succinate = 5-amino-1-(5-phospho-beta-D-ribosyl)imidazole-4-carboxamide + fumarate [RHEA:23920]
  N(6)-(1,2-dicarboxyethyl)-AMP = fumarate + AMP [RHEA:16853]

Pathway: IMP biosynthesis via de novo pathway (purine metabolism) in Citreimonas salinaria.
